# Cell cycle organisation > DNA replication > preinitiation > helicase loading factor (CDC6)

Organism: Lolium perenne
Source: MapMan bin assignment (PLAZA 5.0)

Genes assigned to this bin (1):
- V3.Lp_chr3_0G20936

Identifier: 13.2.1.4
Parent bin: Cell cycle organisation > DNA replication > preinitiation
